# RNA biosynthesis > transcriptional regulation > NF-Y transcription factor complex > component NF-YC

Organism: Saccharum spontaneum
Source: MapMan bin assignment (PLAZA 5.0)

Genes assigned to this bin (13):
Sspon.01G0037270-1B Sspon.01G0037270-2D Sspon.02G0011880-1A Sspon.02G0011880-1P Sspon.02G0011880-2C Sspon.02G0011880-3D Sspon.06G0009670-1A Sspon.06G0023180-1B Sspon.06G0023180-2D Sspon.06G0023350-1B Sspon.06G0023350-2D Sspon.08G0004180-1A Sspon.08G0004180-2B

Identifier: 15.5.49.3
Parent bin: RNA biosynthesis > transcriptional regulation > NF-Y transcription factor complex
